Organism: Homo sapiens
Evidence: text mining, prediction, high-throughput screens or automatic expansion of pathway diagrams; not curated as such by hand

Text-mined or predicted regulation:
Transcription factors without a cited paper, each regulates transcription of [this gene product]: CTCF, STAT1 [ARACNe-GTEx, PAZAR, DoRothEA confidence D]; E2F1, E2F4, FOXA1, GATA3, MITF, TFAP2C [PAZAR, DoRothEA confidence D]

Intercellular roles and location: intracellular

Target: UEVLD
Identifier: Q8IX04
Protein name: Ubiquitin-conjugating enzyme E2 variant 3